Organism: Beta vulgaris
Source: PlantRegMap (part 2 of 2)
Method: promoter scan with the factor's binding motif, no further support

Genes with the motif in their promoter, continued:
Bv9_202920_taet Bv9_203060_rnop Bv9_203140_wsin Bv9_203240_qoku Bv9_203280_fsme Bv9_203441z3019 Bv9_203580_wysd Bv9_203581z3020 Bv9_203650_pnfz Bv9_203730_nfxy Bv9_203780_cfeg Bv9_203840_mafo Bv9_203860_ewyw Bv9_203880_onde Bv9_203940_kgsm Bv9_204020_mzyp Bv9_204080_ycwh Bv9_204490_pnoh Bv9_204660_sksi Bv9_204890_oisa Bv9_204971z3039 Bv9_205001z3042 Bv9_205051z3045 Bv9_205090_yiyu Bv9_205191z3051
Bv9_205210_rktd Bv9_205360_tfyf Bv9_205490_nrph Bv9_205570_xpky Bv9_205650_wqwm Bv9_205950_eijr Bv9_206270_fnhk Bv9_206850_jzct Bv9_206920_kkqt Bv9_207211z3097 Bv9_207290_ycqo Bv9_207341z3102 Bv9_207351z3103 Bv9_207360_tggr Bv9_207401z3108 Bv9_207430_hjtf Bv9_207440_zupq Bv9_207541z3113 Bv9_207581z3116 Bv9_207590_sees Bv9_207690_djmi Bv9_207691z3126 Bv9_207710_demp Bv9_207911z3137 Bv9_207920_sseh
Bv9_207951z3139 Bv9_208161z3143 Bv9_208161z3144 Bv9_208181z3145 Bv9_208220_dkcc Bv9_208280_fomf Bv9_208321z3154 Bv9_208321z3156 Bv9_208591z3166 Bv9_208610_qxzi Bv9_208661z3171 Bv9_208850_yrcj Bv9_208861z3179 Bv9_209060_sdag Bv9_209070_afxg Bv9_209141z3187 Bv9_209410_cyzr Bv9_209550_dzrm Bv9_209820_xxxd Bv9_209830_oycp Bv9_209860_nxnd Bv9_209870_mggp Bv9_209951z3213 Bv9_210010_fiwa Bv9_210110_ykpd
Bv9_210190_ssfk Bv9_210230_iyrq Bv9_210240_ukhp Bv9_210300_mfjt Bv9_210330_iext Bv9_210331z3231 Bv9_210351z3234 Bv9_210351z3235 Bv9_210370_mizj Bv9_210560_azjz Bv9_210591z3243 Bv9_210650_ssnp Bv9_210660_pdtu Bv9_210670_faih Bv9_210680_rscm Bv9_210820_epfe Bv9_210910_xtfd Bv9_211240_xpth Bv9_211311z3255 Bv9_211450_phhx Bv9_211460_ccox Bv9_211510_xaaa Bv9_211540_hxes Bv9_211900_jyxe Bv9_212070_xmgr
Bv9_212220_dtfy Bv9_212231z3271 Bv9_212270_wrmo Bv9_212290_ydxd Bv9_212421z3278 Bv9_212421z3279 Bv9_212450_ddiq Bv9_212470_oopc Bv9_212500_honh Bv9_212610_ireq Bv9_212730_dtda Bv9_212830_spcy Bv9_212930_oyjq Bv9_213290_wgto Bv9_213351z3294 Bv9_213520_ucra Bv9_213670_unzj Bv9_213760_tmsz Bv9_213780_dswk Bv9_213970_qncm Bv9_213990_onfs Bv9_214050_kqfy Bv9_214110_qsgt Bv9_214121z3300 Bv9_214190_coof
Bv9_214360_uqro Bv9_214410_jhxq Bv9_214840_qeyc Bv9_215180_nrnk Bv9_215230_rtxg Bv9_215260_gddg Bv9_215270_ujim Bv9_215280_mxyf Bv9_215330_jixx Bv9_215580_aasm Bv9_215620_jzqd Bv9_215661z3309 Bv9_215890_kynh Bv9_216090_aahd Bv9_216110_uzyq Bv9_216250_iynm Bv9_216510_zaxc Bv9_216790_nkua Bv9_216800_otpg Bv9_216910_wrzw Bv9_216980_zssi Bv9_217200_yktd Bv9_217400_kjwi Bv9_217410_jcue Bv9_217470_ckxk
Bv9_217630_phgw Bv9_217940_kxya Bv9_218111z3319 Bv9_218160_yadt Bv9_218180_mcmt Bv9_218590_cowo Bv9_218980_qdaa Bv9_219200_xghi Bv9_219290_swah Bv9_219360_ignx Bv9_219390_qgqq Bv9_219490_tgrx Bv9_219750_qtdu Bv9_219760_dthc Bv9_219920_aoqn Bv9_220060_jpzi Bv9_220150_xkwi Bv9_220270_unme Bv9_220570_ynwi Bv9_220850_qfqq Bv9_220880_hnnr Bv9_221050_ksuy Bv9_221920_dsdt Bv9_221940_cjwp Bv9_221971z3331
Bv9_222000_heoc Bv9_222250_wzkw Bv9_222350_sxit Bv9_222690_dzdq Bv9_222780_yeks Bv9_222910_gqdw Bv9_223290_ufog Bv9_223550_phou Bv9_223560_uxqt Bv9_223580_ehrh Bv9_223670_usns Bv9_223790_wrxz Bv9_223890_dgus Bv9_223980_zpjn Bv9_224090_mgoy Bv9_224320_jxnd Bv9_224330_nmmq Bv9_224440_skoj Bv9_224601z3341 Bv9_224780_opmj Bv9_224961z3347 Bv9_225270_wykx Bv9_225271z3359 Bv9_225420_usqm Bv9_225530_eagg
Bv9_225590_tkrs Bv9_225800_dfhx Bv9_225801z3374 Bv9_226121z3387 Bv9_226140_myxh Bv_000290_atrm Bv_000380_meew Bv_000390_rzue Bv_000400_ekix Bv_000461z2 Bv_000481z7 Bv_000510_ffys Bv_000581z14 Bv_000920_iiet Bv_000941z25 Bv_000941z26 Bv_001040_ftrj Bv_001200_okuo Bv_001520_cgso Bv_001540_qopd Bv_001621z45 Bv_001640_wmhf Bv_001650_cjds Bv_001850_ciuf Bv_001860_udxf
Bv_001901z56 Bv_001940_aqpk Bv_002061z65 Bv_002140_gwip Bv_002320_jzqw Bv_002411z72 Bv_002501z83 Bv_002501z84 Bv_002790_djxe Bv_002921z97 Bv_003120_daoo Bv_003161z104 Bv_003240_ttcu Bv_003530_mngq Bv_003531z108 Bv_003560_weyi Bv_003600_wirm Bv_003750_fxhy Bv_003760_dhde Bv_003840_pdsw Bv_003931z126 Bv_004160_hgjn Bv_004290_qdmn Bv_004301z140 Bv_004350_hhxi
Bv_004400_rkqw Bv_004540_rtyf Bv_004560_rcsg Bv_004910_fspq Bv_005021z155 Bv_005100_jhci Bv_005160_kgnt Bv_005210_rrwz Bv_005370_kknz Bv_005420_cekd Bv_005481z164 Bv_005491z165 Bv_005871z179 Bv_005920_apoc Bv_006030_xjud Bv_006100_oskx Bv_006140_okpf Bv_006311z197 Bv_006450_cyhp Bv_006660_jkai Bv_006700_yiux Bv_006800_uesk Bv_006820_gseq Bv_006881z212 Bv_006891z213
Bv_007150_jjyt Bv_007480_aapr Bv_007540_geci Bv_007600_djud Bv_007620_enci Bv_007650_rpwg Bv_007691z243 Bv_007760_erjc Bv_008120_rqgn Bv_008141z251 Bv_008230_hsqu Bv_008370_faie Bv_008481z263 Bv_008491z264 Bv_008590_puhr Bv_008650_oxxg Bv_008671z267 Bv_008830_aytx Bv_008930_hcuf Bv_009021z274 Bv_009090_mqen Bv_009110_ftjm Bv_009160_uptg Bv_009210_rtie Bv_009280_jcsu
Bv_009380_kdpp Bv_009530_zjeo Bv_009560_jkhx Bv_009600_zhrh Bv_009740_uedk Bv_009760_cjhc Bv_009811z300 Bv_009831z301 Bv_009831z306 Bv_009840_edud Bv_009880_ttwy Bv_009881z308 Bv_010250_ukgh Bv_010330_fjax Bv_010360_nhmu Bv_010370_ceen Bv_010481z311 Bv_010550_zfso Bv_010711z327 Bv_010741z332 Bv_011080_rgnn Bv_011110_oaqq Bv_011341z344 Bv_011360_qjpz Bv_011480_ohdg
Bv_011490_djex Bv_011520_xigp Bv_011521z350 Bv_011560_xfpu Bv_011791z361 Bv_011870_oogj Bv_011880_csza Bv_011890_ujow Bv_012021z370 Bv_012130_hnqh Bv_012510_pmfa Bv_012730_snaz Bv_012770_qurk Bv_012811z398 Bv_012960_tscq Bv_013241z415 Bv_013310_mcjm Bv_013400_kneq Bv_013430_cehg Bv_013560_puaq Bv_013571z426 Bv_013571z427 Bv_013751z429 Bv_013781z432 Bv_013791z433
Bv_013791z435 Bv_013840_ryiq Bv_013841z438 Bv_013880_fyry Bv_014041z452 Bv_014100_jike Bv_014170_nniw Bv_014240_juxw Bv_014241z462 Bv_014290_tcfw Bv_014350_iiui Bv_014511z477 Bv_014740_psea Bv_014761z486 Bv_014860_fzod Bv_014890_rzso Bv_014951z499 Bv_014990_dtxk Bv_015050_qoih Bv_015190_zjcg Bv_015221z511 Bv_015281z517 Bv_015511z527 Bv_015541z529 Bv_015601z534
Bv_015700_jqph Bv_015750_ksto Bv_015781z545 Bv_015980_tauq Bv_016141z562 Bv_016281z573 Bv_016320_kcsi Bv_016331z575 Bv_016431z602 Bv_016441z604 Bv_016621z632 Bv_016621z635 Bv_016671z644 Bv_016721z654 Bv_016771z656 Bv_016800_hwqi Bv_016821z663 Bv_016861z675 Bv_016881z678 Bv_016911z679 Bv_016911z680 Bv_017100_fjwf Bv_017101z708 Bv_017131z710 Bv_017190_rxhh
Bv_017250_ifes Bv_017271z742 Bv_017291z747 Bv_017291z748 Bv_017391z765 Bv_017391z768 Bv_017410_syey Bv_017550_wgpy Bv_017551z799 Bv_017641z814 Bv_017641z816 Bv_017661z818 Bv_017661z821 Bv_017681z825 Bv_017681z828 Bv_017691z830 Bv_017741z840 Bv_017780_umfc Bv_017790_ikfy Bv_017821z857 Bv_017841z858 Bv_017900_ahta Bv_017910_neyf Bv_017930_nuyk Bv_017991z871
Bv_018021z876 Bv_018030_zeak Bv_018060_xdyc Bv_018201z902 Bv_018210_mdju Bv_018241z906 Bv_018241z907 Bv_018280_idpx Bv_018291z925 Bv_018321z930 Bv_018381z948 Bv_018490_mnoj Bv_018500_xnnc Bv_018540_ocem Bv_018550_hshg Bv_018611z976 Bv_018611z977 Bv_018631z981 Bv_018640_xsoc Bv_018641z982 Bv_018641z983 Bv_018730_gxrt Bv_018750_iyse Bv_018760_pinr Bv_018781z1000
Bv_018791z1004 Bv_018821z1008 Bv_018821z1009 Bv_018831z1010 Bv_018861z1016 Bv_018870_uezi Bv_018871z1018 Bv_018901z1023 Bv_018921z1026 Bv_018971z1045 Bv_019031z1057 Bv_019061z1074 Bv_019061z1077 Bv_019140_erou Bv_019231z1106 Bv_019231z1107 Bv_019241z1113 Bv_019260_gmcy Bv_019261z1117 Bv_019341z1141 Bv_019361z1152 Bv_019361z1154 Bv_019441z1161 Bv_019441z1164 Bv_019451z1170
Bv_019481z1184 Bv_019541z1204 Bv_019570_uted Bv_019581z1218 Bv_019601z1220 Bv_019621z1223 Bv_019630_usnf Bv_019690_zmtq Bv_019691z1236 Bv_019691z1239 Bv_019711z1246 Bv_019711z1248 Bv_019731z1255 Bv_019731z1260 Bv_019740_huxo Bv_019801z1268 Bv_019801z1271 Bv_019801z1283 Bv_019811z1284 Bv_019841z1287 Bv_019851z1290 Bv_019881z1292 Bv_019881z1293 Bv_020011z1304 Bv_020031z1305
Bv_020090_pfuh Bv_020140_wtxp Bv_020171z1317 Bv_020180_fkpq Bv_020291z1334 Bv_020291z1337 Bv_020340_afno Bv_020461z1358 Bv_020551z1370 Bv_020561z1373 Bv_020561z1374 Bv_020571z1375 Bv_020580_dqud Bv_020581z1380 Bv_020581z1381 Bv_020581z1385 Bv_020620_godd Bv_020630_anuu Bv_020641z1392 Bv_020651z1398 Bv_020691z1402 Bv_020691z1403 Bv_020731z1405 Bv_020861z1416 Bv_020861z1417
Bv_020871z1418 Bv_020891z1428 Bv_020961z1446 Bv_021000_wuup Bv_021001z1456 Bv_021001z1457 Bv_021071z1460 Bv_021101z1467 Bv_021151z1473 Bv_021181z1478 Bv_021181z1481 Bv_021191z1483 Bv_021301z1509 Bv_021360_zurn Bv_021461z1521 Bv_021471z1522 Bv_021531z1535 Bv_021531z1536 Bv_021541z1538 Bv_021591z1552 Bv_021591z1555 Bv_021621z1557 Bv_021631z1560 Bv_021641z1563 Bv_021651z1564
Bv_021651z1567 Bv_021651z1569 Bv_021651z1570 Bv_021651z1571 Bv_021651z1572 Bv_021701z1580 Bv_021720_gwaw Bv_021781z1588 Bv_021781z1589 Bv_021800_tndw Bv_021831z1598 Bv_021891z1611 Bv_021951z1619 Bv_022001z1628 Bv_022041z1639 Bv_022101z1654 Bv_022101z1655 Bv_022130_tnqd Bv_022131z1660 Bv_022131z1663 Bv_022161z1671 Bv_022171z1679 Bv_022221z1685 Bv_022241z1691 Bv_022250_styd
Bv_022251z1700 Bv_022261z1703 Bv_022301z1711 Bv_022391z1727 Bv_022431z1738 Bv_022571z1752 Bv_022580_hqex Bv_022600_nowm Bv_022661z1775 Bv_022681z1778 Bv_022690_necd Bv_022751z1785 Bv_022761z1787 Bv_022771z1789 Bv_022790_asfj Bv_022791z1797 Bv_022810_zmiu Bv_022841z1806 Bv_022841z1809 Bv_022841z1815 Bv_022871z1818 Bv_022891z1819 Bv_022951z1826 Bv_022951z1829 Bv_022961z1836
Bv_023071z1852 Bv_023091z1859 Bv_023131z1864 Bv_023141z1868 Bv_023221z1888 Bv_023231z1894 Bv_023311z1908 Bv_023320_wdjk Bv_023331z1914 Bv_023441z1944 Bv_023451z1948 Bv_023451z1952 Bv_023471z1958 Bv_023491z1961 Bv_023531z1967 Bv_023631z1987 Bv_023660_djfg Bv_023681z1990 Bv_023681z1991 Bv_023681z1992 Bv_023681z1994 Bv_023701z2001 Bv_023781z2016 Bv_023791z2017 Bv_023831z2023
Bv_023951z2038 Bv_023951z2039 Bv_023981z2042 Bv_024011z2047 Bv_024081z2058 Bv_024120_gdig Bv_024121z2063 Bv_024121z2065 Bv_024151z2071 Bv_024171z2079 Bv_024351z2093 Bv_024400_ffur Bv_024421z2099 Bv_024431z2104 Bv_024501z2116 Bv_024501z2118 Bv_024501z2120 Bv_024571z2136 Bv_024621z2140 Bv_024621z2141 Bv_024631z2144 Bv_024641z2151 Bv_024741z2166 Bv_024741z2172 Bv_024741z2175
Bv_024741z2176 Bv_024750_cdye Bv_024761z2179 Bv_024771z2182 Bv_024791z2187 Bv_024831z2196 Bv_024831z2197 Bv_024860_njsu Bv_024861z2203 Bv_024861z2209 Bv_024891z2215 Bv_024891z2217 Bv_024891z2220 Bv_024891z2222 Bv_024900_nyuu Bv_024901z2230 Bv_024901z2232 Bv_024901z2233 Bv_025061z2250 Bv_025091z2255 Bv_025120_dkaw Bv_025211z2276 Bv_025211z2277 Bv_025251z2281 Bv_025270_enew
Bv_025281z2287 Bv_025321z2293 Bv_025321z2294 Bv_025351z2298 Bv_025411z2304 Bv_025411z2308 Bv_025421z2313 Bv_025421z2314 Bv_025471z2328 Bv_025480_mfxh Bv_025500_jwcw Bv_025511z2331 Bv_025511z2337 Bv_025591z2344 Bv_025620_gqac Bv_025661z2351 Bv_025671z2357 Bv_025671z2361 Bv_025711z2366 Bv_025751z2380 Bv_025791z2391 Bv_025791z2395 Bv_025871z2402 Bv_025881z2420 Bv_025881z2423
Bv_025881z2424 Bv_025890_puyt Bv_025901z2426 Bv_025910_fkmq Bv_025940_nudp Bv_025951z2433 Bv_026031z2451 Bv_026031z2455 Bv_026080_hmgw Bv_026091z2469 Bv_026091z2471 Bv_026121z2477 Bv_026131z2479 Bv_026151z2481 Bv_026231z2490 Bv_026251z2493 Bv_026361z2503 Bv_026381z2509 Bv_026381z2515 Bv_026431z2530 Bv_026440_arsj Bv_026441z2541 Bv_026451z2547 Bv_026491z2553 Bv_026511z2559
Bv_026541z2561 Bv_026651z2591 Bv_026701z2602 Bv_026701z2603 Bv_026711z2606 Bv_026711z2607 Bv_026721z2611 Bv_026721z2612 Bv_026741z2619 Bv_026751z2620 Bv_026811z2629 Bv_026821z2630 Bv_026821z2631 Bv_026881z2645 Bv_026881z2646 Bv_026911z2652 Bv_026911z2654 Bv_026921z2659 Bv_027001z2661 Bv_027001z2662 Bv_027030_tmdi Bv_027041z2674 Bv_027051z2678 Bv_027061z2680 Bv_027061z2681
Bv_027061z2682 Bv_027071z2684 Bv_027071z2685 Bv_027090_utpn Bv_027111z2695 Bv_027121z2699 Bv_027141z2703 Bv_027151z2706 Bv_027251z2726 Bv_027260_azss Bv_027301z2731 Bv_027311z2733 Bv_027311z2734 Bv_027311z2736 Bv_027321z2740 Bv_027381z2760 Bv_027421z2770 Bv_027431z2777 Bv_027451z2780 Bv_027480_tojk Bv_027531z2792 Bv_027541z2795 Bv_027541z2797 Bv_027541z2798 Bv_027541z2799
Bv_027570_zgnr Bv_027571z2806 Bv_027621z2822 Bv_027631z2824 Bv_027650_tcfp Bv_027681z2832 Bv_027691z2839 Bv_027741z2849 Bv_027771z2852 Bv_027841z2857 Bv_027850_uxfz Bv_027851z2860 Bv_027911z2866 Bv_027961z2871 Bv_027991z2876 Bv_028031z2883 Bv_028031z2885 Bv_028031z2886 Bv_028101z2899 Bv_028101z2902 Bv_028101z2908 Bv_028141z2923 Bv_028161z2931 Bv_028170_yyzn Bv_028211z2938
Bv_028211z2943 Bv_028231z2953 Bv_028241z2957 Bv_028301z2965 Bv_028311z2967 Bv_028311z2968 Bv_028411z2982 Bv_028421z2985 Bv_028421z2986 Bv_028451z2991 Bv_028451z2992 Bv_028451z2995 Bv_028451z2999 Bv_028451z3000 Bv_028520_zmte Bv_028570_fwuf Bv_028620_eqhs Bv_028640_cdyf Bv_028651z3032 Bv_028680_ketm Bv_028681z3038 Bv_028681z3040 Bv_028690_ofeh Bv_028700_ewuy Bv_028721z3048
Bv_028751z3060 Bv_028771z3063 Bv_028801z3068 Bv_028811z3081 Bv_028831z3088 Bv_028851z3105 Bv_028851z3106 Bv_028861z3107 Bv_028881z3113 Bv_028961z3128 Bv_029011z3142 Bv_029021z3145 Bv_029041z3148 Bv_029100_aaxm Bv_029121z3156 Bv_029160_fyoe Bv_029171z3163 Bv_029181z3172 Bv_029181z3174 Bv_029211z3184 Bv_029240_xcmk Bv_029241z3190 Bv_029301z3211 Bv_029361z3225 Bv_029421z3238
Bv_029421z3240 Bv_029421z3241 Bv_029421z3243 Bv_029441z3253 Bv_029471z3276 Bv_029491z3283 Bv_029501z3284 Bv_029501z3286 Bv_029501z3287 Bv_029550_xxea Bv_029590_zwtt Bv_029591z3297 Bv_029650_nnog Bv_029661z3320 Bv_029661z3321 Bv_029671z3323 Bv_029701z3328 Bv_029701z3329 Bv_029701z3330 Bv_029701z3333 Bv_029711z3345 Bv_029740_mxxa Bv_029760_gdwa Bv_029801z3355 Bv_029821z3359
Bv_029850_jtem Bv_029851z3362 Bv_029860_icop Bv_030031z3397 Bv_030040_ezfn Bv_030051z3400 Bv_030070_imzw Bv_030111z3409 Bv_030111z3415 Bv_030161z3430 Bv_030301z3476 Bv_030311z3491 Bv_030331z3498 Bv_030331z3507 Bv_030331z3509 Bv_030331z3513 Bv_030350_rxun Bv_030361z3521 Bv_030371z3523 Bv_030371z3528 Bv_030381z3533 Bv_030401z3535 Bv_030440_qjqd Bv_030451z3541 Bv_030491z3546
Bv_030491z3549 Bv_030520_tuxm Bv_030571z3563 Bv_030581z3567 Bv_030631z3570 Bv_030640_whpa Bv_030651z3573 Bv_030651z3574 Bv_030651z3575 Bv_030680_ddse Bv_030711z3597 Bv_030731z3605 Bv_030771z3616 Bv_030781z3620 Bv_030811z3625 Bv_030811z3626 Bv_030841z3635 Bv_030841z3639 Bv_030851z3640 Bv_030861z3650 Bv_030861z3654 Bv_030871z3658 Bv_030880_hhcg Bv_030911z3670 Bv_030920_isrq
Bv_030921z3677 Bv_030941z3680 Bv_030971z3684 Bv_030981z3688 Bv_030991z3694 Bv_031000_rwuu Bv_031021z3696 Bv_031021z3697 Bv_031051z3704 Bv_031081z3715 Bv_031081z3717 Bv_031101z3722 Bv_031181z3743 Bv_031191z3744 Bv_031191z3747 Bv_031270_ccri Bv_031271z3770 Bv_031280_xpwt Bv_031301z3773 Bv_031301z3777 Bv_031330_muoo Bv_031460_dzhi Bv_031461z3805 Bv_031471z3808 Bv_031520_fxmq
Bv_031541z3825 Bv_031541z3827 Bv_031560_trkg Bv_031561z3836 Bv_031581z3840 Bv_031661z3855 Bv_031661z3857 Bv_031661z3860 Bv_031711z3879 Bv_031711z3883 Bv_031721z3887 Bv_031731z3894 Bv_031731z3895 Bv_031741z3896 Bv_031751z3900 Bv_031780_tijj Bv_031791z3910 Bv_031831z3916 Bv_031841z3917 Bv_031851z3920 Bv_031861z3931 Bv_031881z3933 Bv_031970_omua Bv_032031z3967 Bv_032141z3979
Bv_032161z3989 Bv_032181z4006 Bv_032191z4008 Bv_032221z4017 Bv_032240_soeo Bv_032251z4030 Bv_032251z4031 Bv_032260_mohk Bv_032271z4035 Bv_032271z4036 Bv_032281z4037 Bv_032320_yedh Bv_032321z4049 Bv_032321z4051 Bv_032330_womh Bv_032360_hukq Bv_032361z4055 Bv_032361z4056 Bv_032391z4064 Bv_032411z4071 Bv_032441z4085 Bv_032451z4086 Bv_032471z4096 Bv_032490_epoq Bv_032531z4113
Bv_032560_gsot Bv_032581z4125 Bv_032591z4140 Bv_032631z4155 Bv_032641z4167 Bv_032641z4173 Bv_032641z4174 Bv_032650_zjtd Bv_032671z4176 Bv_032691z4185 Bv_032761z4201 Bv_032781z4204 Bv_032811z4219 Bv_032811z4224 Bv_032831z4236 Bv_032851z4244 Bv_032861z4251 Bv_032931z4269 Bv_032941z4284 Bv_032951z4288 Bv_032951z4290 Bv_032981z4293 Bv_033001z4296 Bv_033061z4312 Bv_033070_moow
Bv_033081z4316 Bv_033111z4319 Bv_033111z4322 Bv_033151z4329 Bv_033151z4337 Bv_033151z4338 Bv_033151z4341 Bv_033151z4343 Bv_033171z4347 Bv_033181z4348 Bv_033191z4367 Bv_033191z4371 Bv_033221z4388 Bv_033241z4390 Bv_033251z4397 Bv_033251z4398 Bv_033270_krsf Bv_033360_eddc Bv_033371z4435 Bv_033371z4436 Bv_033371z4438 Bv_033421z4447 Bv_033430_pkdn Bv_033500_tzru Bv_033501z4471
Bv_033521z4483 Bv_033621z4511 Bv_033621z4512 Bv_033641z4514 Bv_033651z4515 Bv_033671z4526 Bv_033671z4528 Bv_033691z4530 Bv_033701z4533 Bv_033711z4544 Bv_033741z4548 Bv_033761z4554 Bv_033791z4560 Bv_033791z4561 Bv_033791z4564 Bv_033821z4574 Bv_033881z4590 Bv_033881z4599 Bv_033901z4602 Bv_033911z4603 Bv_033931z4605 Bv_033931z4611 Bv_033931z4613 Bv_033951z4616 Bv_033970_sqre
Bv_034001z4624 Bv_034010_stcc Bv_034021z4625 Bv_034021z4628 Bv_034041z4639 Bv_034091z4659 Bv_034091z4660 Bv_034101z4665 Bv_034181z4687 Bv_034191z4690 Bv_034201z4699 Bv_034201z4700 Bv_034211z4705 Bv_034211z4708 Bv_034231z4714 Bv_034231z4715 Bv_034241z4721 Bv_034251z4727 Bv_034251z4730 Bv_034281z4743 Bv_034321z4752 Bv_034371z4760 Bv_034391z4773 Bv_034421z4777 Bv_034431z4779
Bv_034451z4785 Bv_034520_tqwi Bv_034550_swkh Bv_034580_kuta Bv_034630_pipy Bv_034640_ddwk Bv_034731z4850 Bv_034771z4868 Bv_034851z4889 Bv_034861z4892 Bv_034871z4899 Bv_034881z4908 Bv_034901z4920 Bv_034901z4926 Bv_034911z4929 Bv_034931z4935 Bv_034941z4940 Bv_034951z4941 Bv_034951z4946 Bv_034951z4949 Bv_034971z4954 Bv_035020_ctou Bv_035041z4980 Bv_035041z4983 Bv_035041z4986
Bv_035041z4995 Bv_035101z5007 Bv_035120_hqea Bv_035121z5019 Bv_035121z5021 Bv_035161z5025 Bv_035171z5030 Bv_035241z5047 Bv_035271z5061 Bv_035281z5064 Bv_035291z5065 Bv_035311z5082 Bv_035331z5083 Bv_035331z5086 Bv_035351z5098 Bv_035351z5099 Bv_035421z5106 Bv_035521z5140 Bv_035521z5143 Bv_035521z5144 Bv_035540_uwue Bv_035551z5146 Bv_035561z5149 Bv_035581z5154 Bv_035591z5158
Bv_035591z5161 Bv_035591z5162 Bv_035591z5163 Bv_035591z5164 Bv_035591z5167 Bv_035601z5169 Bv_035621z5184 Bv_035660_zyqa Bv_035691z5203 Bv_035701z5206 Bv_035711z5218 Bv_035711z5219 Bv_035731z5226 Bv_035741z5236 Bv_035760_crwr Bv_035771z5246 Bv_035791z5253 Bv_035791z5254 Bv_035821z5273 Bv_035831z5291 Bv_035831z5292 Bv_035840_zptz Bv_035870_xddi Bv_035871z5310 Bv_035871z5311
Bv_035871z5314 Bv_035901z5316 Bv_035911z5319 Bv_035911z5320 Bv_035941z5328 Bv_035941z5329 Bv_035960_zkad Bv_035971z5338 Bv_035981z5346 Bv_035981z5348 Bv_036001z5359 Bv_036020_todw Bv_036041z5362 Bv_036051z5369 Bv_036051z5372 Bv_036081z5379 Bv_036081z5380 Bv_036081z5382 Bv_036121z5393 Bv_036121z5395 Bv_036130_nppj Bv_036141z5399 Bv_036141z5400 Bv_036141z5401 Bv_036141z5402
Bv_036151z5411 Bv_036201z5426 Bv_036220_kucq Bv_036231z5443 Bv_036231z5445 Bv_036231z5454 Bv_036231z5455 Bv_036261z5467 Bv_036261z5470 Bv_036261z5475 Bv_036311z5485 Bv_036311z5493 Bv_036331z5506 Bv_036341z5509 Bv_036341z5512 Bv_036350_drmf Bv_036401z5523 Bv_036411z5531 Bv_036471z5548 Bv_036471z5549 Bv_036471z5550 Bv_036481z5556 Bv_036481z5559 Bv_036481z5561 Bv_036491z5568
Bv_036520_cpkr Bv_036541z5578 Bv_036581z5583 Bv_036591z5590 Bv_036631z5600 Bv_036631z5601 Bv_036641z5604 Bv_036650_pqzq Bv_036661z5618 Bv_036661z5621 Bv_036691z5629 Bv_036691z5631 Bv_036701z5635 Bv_036701z5637 Bv_036741z5654 Bv_036741z5655 Bv_036761z5665 Bv_036781z5667 Bv_036791z5671 Bv_036801z5678 Bv_036820_ieae Bv_036841z5684 Bv_036881z5706 Bv_036881z5709 Bv_036891z5716
Bv_036901z5723 Bv_036950_prji Bv_036951z5734 Bv_037011z5752 Bv_037020_awpa Bv_037021z5768 Bv_037021z5773 Bv_037021z5775 Bv_037041z5792 Bv_037041z5797 Bv_037061z5801 Bv_037071z5808 Bv_037071z5813 Bv_037131z5835 Bv_037151z5847 Bv_037161z5855 Bv_037180_zkcm Bv_037211z5862 Bv_037211z5863 Bv_037220_ioys Bv_037221z5867 Bv_037230_fkyj Bv_037240_ydwy Bv_037250_cuww Bv_037321z5898
Bv_037321z5903 Bv_037341z5907 Bv_037361z5921 Bv_037371z5926 Bv_037400_exkj Bv_037401z5935 Bv_037401z5937 Bv_037401z5945 Bv_037401z5947 Bv_037411z5956 Bv_037411z5959 Bv_037411z5963 Bv_037451z5971 Bv_037451z5974 Bv_037451z5975 Bv_037451z5977 Bv_037461z5988 Bv_037470_irms Bv_037471z5991 Bv_037471z5992 Bv_037481z6001 Bv_037481z6002 Bv_037491z6003 Bv_037500_jtek Bv_037501z6006
Bv_037510_yoew Bv_037551z6013 Bv_037561z6018 Bv_037561z6019 Bv_037581z6030 Bv_037581z6037 Bv_037661z6054 Bv_037701z6064 Bv_037701z6073 Bv_037710_kror Bv_037711z6078 Bv_037741z6092 Bv_037790_zkud Bv_037791z6105 Bv_037811z6125 Bv_037841z6131 Bv_037841z6135 Bv_037861z6140 Bv_037891z6157 Bv_037891z6162 Bv_037901z6164 Bv_037931z6181 Bv_037931z6187 Bv_037981z6195 Bv_037991z6202
Bv_037991z6205 Bv_037991z6208 Bv_038011z6221 Bv_038011z6223 Bv_038041z6240 Bv_038081z6259 Bv_038101z6264 Bv_038121z6274 Bv_038141z6282 Bv_038141z6283 Bv_038161z6286 Bv_038171z6288 Bv_038171z6302 Bv_038171z6305 Bv_038181z6310 Bv_038211z6319 Bv_038221z6327 Bv_038251z6335 Bv_038251z6336 Bv_038251z6341 Bv_038251z6347 Bv_038291z6352 Bv_038291z6357 Bv_038291z6359 Bv_038311z6364
Bv_038311z6365 Bv_038311z6374 Bv_038311z6377 Bv_038311z6385 Bv_038321z6393 Bv_038391z6409 Bv_038411z6420 Bv_038411z6422 Bv_038421z6423 Bv_038421z6433 Bv_038441z6445 Bv_038451z6451 Bv_038461z6452 Bv_038490_gmwf Bv_038501z6462 Bv_038511z6466 Bv_038511z6470 Bv_038511z6471 Bv_038511z6472 Bv_038511z6474 Bv_038511z6475 Bv_038550_cpud Bv_038551z6486 Bv_038561z6493 Bv_038591z6500
Bv_038611z6509 Bv_038621z6517 Bv_038650_eydy Bv_038741z6550 Bv_038741z6551 Bv_038741z6552 Bv_038751z6554 Bv_038761z6560 Bv_038761z6567 Bv_038791z6569 Bv_038831z6584 Bv_038861z6594 Bv_038861z6597 Bv_038861z6606 Bv_038861z6608 Bv_038861z6611 Bv_038861z6612 Bv_038881z6627 Bv_038911z6640 Bv_038921z6643 Bv_038931z6646 Bv_038990_uanm Bv_038991z6660 Bv_038991z6662 Bv_039021z6674
Bv_039041z6682 Bv_039041z6686 Bv_039111z6709 Bv_039111z6715 Bv_039111z6716 Bv_039111z6718 Bv_039111z6721 Bv_039111z6726 Bv_039111z6731 Bv_039131z6743 Bv_039161z6751 Bv_039161z6752 Bv_039201z6766 Bv_039221z6771 Bv_039261z6787 Bv_039261z6789 Bv_039261z6793 Bv_039340_wshr Bv_039341z6813 Bv_039351z6817 Bv_039351z6819 Bv_039361z6820 Bv_039371z6826 Bv_039371z6827 Bv_039381z6833
Bv_039381z6835 Bv_039381z6837 Bv_039381z6838 Bv_039391z6849 Bv_039401z6863 Bv_039401z6864 Bv_039421z6875 Bv_039421z6881 Bv_039501z6887 Bv_039511z6894 Bv_039511z6897 Bv_039511z6898 Bv_039511z6905 Bv_039511z6909 Bv_039571z6918 Bv_039571z6919 Bv_039581z6931 Bv_039581z6932 Bv_039601z6938 Bv_039611z6944 Bv_039611z6945 Bv_039611z6946 Bv_039611z6949 Bv_039621z6959 Bv_039631z6962
Bv_039640_dtuh Bv_039661z7003 Bv_039661z7011 Bv_039671z7012 Bv_039681z7015 Bv_039690_ecdk Bv_039761z7051 Bv_039800_wxmc Bv_039831z7081 Bv_039841z7083 Bv_039851z7088 Bv_039861z7092 Bv_039861z7093 Bv_039861z7096 Bv_039881z7097 Bv_039931z7112 Bv_039931z7115 Bv_039931z7117 Bv_039981z7149 Bv_039991z7154 Bv_040001z7174 Bv_040021z7178 Bv_040061z7196 Bv_040111z7203 Bv_040111z7204
Bv_040111z7206 Bv_040111z7207 Bv_040131z7219 Bv_040131z7225 Bv_040151z7232 Bv_040151z7235 Bv_040151z7237 Bv_040161z7242 Bv_040161z7243 Bv_040161z7246 Bv_040181z7261 Bv_040181z7264 Bv_040201z7267 Bv_040211z7271 Bv_040211z7273 Bv_040251z7293 Bv_040281z7317 Bv_040281z7324 Bv_040331z7342 Bv_040331z7343 Bv_040331z7347 Bv_040331z7349 Bv_040400_rdcu Bv_040411z7387 Bv_040461z7393
Bv_040471z7396 Bv_040471z7399 Bv_040500_cqxy Bv_040501z7419 Bv_040501z7422 Bv_040501z7437 Bv_040531z7454 Bv_040531z7455 Bv_040581z7475 Bv_040581z7479 Bv_040581z7485 Bv_040581z7487 Bv_040591z7488 Bv_040591z7489 Bv_040601z7496 Bv_040621z7501 Bv_040621z7505 Bv_040621z7507 Bv_040670_rgda Bv_040681z7529 Bv_040681z7535 Bv_040701z7537 Bv_040711z7540 Bv_040721z7544 Bv_040731z7546
Bv_040731z7547 Bv_040731z7548 Bv_040731z7552 Bv_040741z7565 Bv_040781z7574 Bv_040781z7575 Bv_040781z7580 Bv_040781z7581 Bv_040791z7588 Bv_040811z7612 Bv_040811z7615 Bv_040851z7623 Bv_040871z7631 Bv_040901z7637 Bv_040901z7640 Bv_040901z7644 Bv_040901z7647 Bv_040901z7648 Bv_040931z7654 Bv_040971z7660 Bv_040971z7661 Bv_041040_ihhz Bv_041041z7680 Bv_041041z7682 Bv_041051z7700
Bv_041061z7711 Bv_041061z7712 Bv_041061z7714 Bv_041061z7718 Bv_041061z7728 Bv_041061z7732 Bv_041061z7733 Bv_041061z7735 Bv_041071z7739 Bv_041081z7741 Bv_041081z7754 Bv_041081z7756 Bv_041111z7764 Bv_041111z7766 Bv_041151z7788 Bv_041151z7792 Bv_041151z7793 Bv_041161z7809 Bv_041171z7810 Bv_041220_rqsa Bv_041231z7814 Bv_041251z7833 Bv_041271z7836 Bv_041281z7849 Bv_041351z7874
Bv_041351z7878 Bv_041351z7885 Bv_041351z7888 Bv_041381z7896 Bv_041391z7899 Bv_041391z7900 Bv_041391z7904 Bv_041401z7905 Bv_041401z7906 Bv_041401z7908 Bv_041401z7919 Bv_041411z7922 Bv_041421z7925 Bv_041441z7930 Bv_041450_ysgt Bv_041461z7946 Bv_041471z7950 Bv_041490_nnak Bv_041491z7953 Bv_041491z7956 Bv_041501z7975 Bv_041521z7989 Bv_041521z7992 Bv_041531z8002 Bv_041541z8008
Bv_041541z8012 Bv_041601z8020 Bv_041601z8030 Bv_041611z8037 Bv_041621z8046 Bv_041641z8051 Bv_041641z8053 Bv_041641z8058 Bv_041641z8060 Bv_041641z8064 Bv_041641z8065 Bv_041651z8068 Bv_041661z8076 Bv_041661z8079 Bv_041661z8081 Bv_041661z8085 Bv_041661z8087 Bv_041690_hfhm Bv_041691z8100 Bv_041701z8104 Bv_041710_pmrg Bv_041721z8106 Bv_041741z8110 Bv_041741z8111 Bv_041751z8113
Bv_041751z8116 Bv_041781z8133 Bv_041791z8134 Bv_041791z8135 Bv_041791z8136 Bv_041791z8143 Bv_041811z8150 Bv_041821z8153 Bv_041821z8154 Bv_041821z8156 Bv_041821z8158 Bv_041821z8164 Bv_041821z8167 Bv_041821z8168 Bv_041821z8173 Bv_041821z8177 Bv_041851z8190 Bv_041851z8199 Bv_041851z8208 Bv_041851z8210 Bv_041851z8212 Bv_041871z8225 Bv_041891z8232 Bv_041901z8238 Bv_041931z8265
Bv_041940_dhkr Bv_041951z8273 Bv_041951z8274 Bv_041961z8278 Bv_041961z8282 Bv_041971z8285 Bv_041991z8292 Bv_042001z8295 Bv_042001z8305 Bv_042011z8317 Bv_042011z8323 Bv_042011z8325 Bv_042011z8327 Bv_042011z8333 Bv_042011z8337 Bv_042011z8341 Bv_042011z8342 Bv_042061z8362 Bv_042061z8369 Bv_042071z8380 Bv_042071z8386 Bv_042071z8392 Bv_042091z8409 Bv_042091z8410 Bv_042101z8416
Bv_042101z8418 Bv_042121z8430 Bv_042121z8434 Bv_042121z8435 Bv_042121z8438 Bv_042121z8439 Bv_042131z8442 Bv_042151z8450 Bv_042161z8455 Bv_042161z8456 Bv_042171z8480 Bv_042181z8496 Bv_042191z8503 Bv_042191z8505 Bv_042201z8523 Bv_042221z8530 Bv_042231z8547 Bv_042231z8551 Bv_042231z8554 Bv_042271z8566 Bv_042281z8572 Bv_042291z8575 Bv_042291z8578 Bv_042311z8583 Bv_042331z8602
Bv_042331z8603 Bv_042371z8619 Bv_042371z8620 Bv_042371z8621 Bv_042371z8623 Bv_042381z8632 Bv_042401z8640 Bv_042420_rasc Bv_042421z8649 Bv_042421z8658 Bv_042431z8664 Bv_042431z8668 Bv_042441z8685 Bv_042460_mcfq Bv_042471z8690 Bv_042471z8693 Bv_042471z8696 Bv_042471z8698 Bv_042471z8705 Bv_042501z8726 Bv_042511z8737 Bv_042511z8745 Bv_042511z8750 Bv_042511z8753 Bv_042511z8755
Bv_042551z8760 Bv_042551z8777 Bv_042551z8780 Bv_042561z8788 Bv_042571z8792 Bv_042571z8805 Bv_042571z8807 Bv_042611z8819 Bv_042611z8821 Bv_042611z8825 Bv_042611z8830 Bv_042631z8846 Bv_042631z8849 Bv_042631z8851 Bv_042651z8852 Bv_042651z8859 Bv_042651z8862 Bv_042661z8876 Bv_042691z8887 Bv_042691z8888 Bv_042701z8905 Bv_042701z8908 Bv_042711z8911 Bv_042711z8912 Bv_042711z8917
Bv_042721z8929 Bv_042741z8939 Bv_042741z8941 Bv_042741z8945 Bv_042741z8947 Bv_042781z8978 Bv_042791z8984 Bv_042791z8985 Bv_042801z8992 Bv_042801z8993 Bv_042811z9007 Bv_042820_xzms Bv_042841z9015 Bv_042841z9016 Bv_042861z9023 Bv_042871z9030 Bv_042871z9039 Bv_042881z9043 Bv_042881z9053 Bv_042881z9060 Bv_042881z9064 Bv_042881z9066 Bv_042881z9067 Bv_042891z9084 Bv_042891z9089
Bv_042901z9093 Bv_042910_dqnq Bv_042921z9096 Bv_042921z9100 Bv_042921z9111 Bv_042921z9114 Bv_042931z9119 Bv_042951z9130 Bv_042951z9141 Bv_042951z9143 Bv_042951z9144 Bv_042961z9152 Bv_042971z9161 Bv_043011z9204 Bv_043021z9205 Bv_043021z9206 Bv_043021z9211 Bv_043030_pmox Bv_043041z9228 Bv_043041z9232 Bv_043041z9235 Bv_043041z9245 Bv_043051z9246 Bv_043051z9247 Bv_043061z9249
Bv_043061z9252 Bv_043061z9253 Bv_043080_ucid

Regulon: Bv6_152840_fucw targets
